Organism: Chauna torquata. Proteins placed by automatic annotation (unreviewed entries).

Member: alkylglycerone-phosphate synthase (EC 2.5.1.26). Genes: Agps_1 (CHATOR_R07652, A0A7L0JQH0), Agps_0 (CHATOR_R07651, A0A7L0JQI0)
  a long chain fatty alcohol + a 1-acylglycerone 3-phosphate = a 1-O-alkylglycerone 3-phosphate + a long-chain fatty acid + H(+) [RHEA:36171]

Pathway: ether lipid biosynthesis (glycerolipid metabolism) in Chauna torquata.
